# External stimuli response > carbon dioxide > sensing and signalling > signal transducer kinase (HT1)

Organism: Asparagus officinalis
Source: MapMan bin assignment (PLAZA 5.0)

Genes assigned to this bin (2):
- evm.TU.AsparagusV1_01.151.V1.1
- evm.TU.AsparagusV1_05.3218.V1.1

Identifier: 26.2.1.2
Parent bin: External stimuli response > carbon dioxide > sensing and signalling
